Phenylalanine, tyrosine and tryptophan biosynthesis - Streptomyces cavourensis
KEGG pathway scav00400
Organism: Streptomyces cavourensis (Prokaryotes > Bacteria > Actinomycetota > Streptomyces)
The steps and any description are KEGG's general ones. This genome's genes are matched to them by orthology.
Class: Metabolism > Amino acid metabolism

Shikimate pathway, phosphoenolpyruvate + erythrose-4P => chorismate (module M00022, partly present):
1. Phosphoenolpyruvate + D-Erythrose 4-phosphate => 2-Dehydro-3-deoxy-D-arabino-heptonate 7-phosphate. Phosphoenolpyruvate + D-Erythrose 4-phosphate + H2O <=> 2-Dehydro-3-deoxy-D-arabino-heptonate 7-phosphate + Orthophosphate (R01826, EC 2.5.1.54). Catalysed by 3-deoxy-7-phosphoheptulonate synthase: CVT27_07275, CVT27_08275, CVT27_15350.
2. 2-Dehydro-3-deoxy-D-arabino-heptonate 7-phosphate => 3-Dehydroquinate. 2-Dehydro-3-deoxy-D-arabino-heptonate 7-phosphate <=> 3-Dehydroquinate + Orthophosphate (R03083, EC 4.2.3.4). Catalysed by shikimate kinase / 3-dehydroquinate synthase: CVT27_04025.
3. 3-Dehydroquinate <=> 3-Dehydroshikimate. 3-Dehydroquinate <=> 3-Dehydroshikimate + H2O (R03084, EC 4.2.1.10). Catalysed by 3-dehydroquinate dehydratase II: aroQ (CVT27_04020).
4. 3-Dehydroshikimate <=> Shikimate. Reaction R02413. No gene is listed for this step.
5. Shikimate => Shikimate 3-phosphate. ATP + Shikimate <=> ADP + Shikimate 3-phosphate (R02412, EC 2.7.1.71). Catalysed by shikimate kinase / 3-dehydroquinate synthase: CVT27_04025.
6. Shikimate 3-phosphate <=> 5-O-(1-Carboxyvinyl)-3-phosphoshikimate. Phosphoenolpyruvate + Shikimate 3-phosphate <=> Orthophosphate + 5-O-(1-Carboxyvinyl)-3-phosphoshikimate (R03460, EC 2.5.1.19). Catalysed by 3-phosphoshikimate 1-carboxyvinyltransferase: aroA (CVT27_01220), aroA (CVT27_23205).
7. 5-O-(1-Carboxyvinyl)-3-phosphoshikimate => Chorismate. 5-O-(1-Carboxyvinyl)-3-phosphoshikimate <=> Chorismate + Orthophosphate (R01714, EC 4.2.3.5). Catalysed by chorismate synthase: aroC (CVT27_04030).

Tryptophan biosynthesis, chorismate => tryptophan (module M00023, partly present):
1. Chorismate => Anthranilate. Chorismate + Ammonia <=> Anthranilate + Pyruvate + H2O (R00985, EC 4.1.3.27). Catalysed by anthranilate synthase component I: CVT27_06880. Alternatively: Chorismate + L-Glutamine <=> Anthranilate + Pyruvate + L-Glutamate (R00986, EC 4.1.3.27). Catalysed by anthranilate synthase component I: CVT27_06880.
2. Anthranilate <=> N-(5-Phospho-D-ribosyl)anthranilate. N-(5-Phospho-D-ribosyl)anthranilate + Diphosphate <=> Anthranilate + 5-Phospho-alpha-D-ribose 1-diphosphate (R01073, EC 2.4.2.18). Catalysed by anthranilate phosphoribosyltransferase: trpD (CVT27_07405).
3. N-(5-Phospho-D-ribosyl)anthranilate <=> 1-(2-Carboxyphenylamino)-1-deoxy-D-ribulose 5-phosphate (R03509, EC 5.3.1.24). Catalysed by phosphoribosyl isomerase A: CVT27_06920.
4. 1-(2-Carboxyphenylamino)-1-deoxy-D-ribulose 5-phosphate <=> Indoleglycerol phosphate. 1-(2-Carboxyphenylamino)-1-deoxy-D-ribulose 5-phosphate <=> Indoleglycerol phosphate + CO2 + H2O (R03508, EC 4.1.1.48). Catalysed by indole-3-glycerol phosphate synthase: CVT27_06860.
5. Indoleglycerol phosphate <=> L-Tryptophan. L-Serine + Indoleglycerol phosphate <=> L-Tryptophan + D-Glyceraldehyde 3-phosphate + H2O (R02722, EC 4.2.1.20). Catalysed by tryptophan synthase alpha chain: CVT27_06845; tryptophan synthase beta chain: trpB (CVT27_06850).

Phenylalanine biosynthesis, chorismate => phenylpyruvate => phenylalanine (module M00024, partly present):
1. Chorismate <=> Prephenate (R01715, EC 5.4.99.5). Catalysed by chorismate mutase: CVT27_06665; chorismate mutase: CVT27_21180; chorismate mutase: aroH (CVT27_05450).
2. Prephenate => Phenylpyruvate. Prephenate <=> Phenylpyruvate + H2O + CO2 (R01373, EC 4.2.1.51). Catalysed by prephenate dehydratase: CVT27_16680.
3. Phenylpyruvate <=> L-Phenylalanine. L-Phenylalanine + 2-Oxoglutarate <=> Phenylpyruvate + L-Glutamate (R00694, EC 2.6.1.1, 2.6.1.9). Catalysed by aspartate aminotransferase: CVT27_01150, CVT27_20535; histidinol-phosphate aminotransferase: CVT27_06000, CVT27_06935, hisC (CVT27_16590).

Tyrosine biosynthesis, chorismate => HPP => tyrosine (module M00025, partly present):
1. Chorismate <=> Prephenate. Reaction R01715 (CVT27_06665, CVT27_21180, aroH), as in step 1 of module M00024.
2. Prephenate <=> 3-(4-Hydroxyphenyl)pyruvate. Prephenate + NAD+ <=> 3-(4-Hydroxyphenyl)pyruvate + CO2 + NADH + H+ (R01728, EC 1.3.1.12). Catalysed by prephenate dehydrogenase: CVT27_05445.
3. 3-(4-Hydroxyphenyl)pyruvate <=> L-Tyrosine. L-Tyrosine + 2-Oxoglutarate <=> 3-(4-Hydroxyphenyl)pyruvate + L-Glutamate (R00734, EC 2.6.1.1, 2.6.1.9). Catalysed by aspartate aminotransferase: CVT27_01150, CVT27_20535; histidinol-phosphate aminotransferase: CVT27_06000, CVT27_06935, hisC.

Further reactions:
L-Arogenate => L-Phenylalanine. L-Arogenate <=> L-Phenylalanine + H2O + CO2 (R00691, EC 4.2.1.51). Catalysed by prephenate dehydratase: CVT27_16680.
Indoleglycerol phosphate <=> Indole. Indoleglycerol phosphate <=> Indole + D-Glyceraldehyde 3-phosphate (R02340, EC 4.2.1.20). Catalysed by tryptophan synthase alpha chain: CVT27_06845; tryptophan synthase beta chain: trpB.
Indole => L-Tryptophan. L-Serine + Indole <=> L-Tryptophan + H2O (R00674, EC 4.2.1.20). Catalysed by tryptophan synthase alpha chain: CVT27_06845; tryptophan synthase beta chain: trpB.
